# Caffeine metabolism - Galdieria sulphuraria
KEGG pathway gsl00232
Organism: Galdieria sulphuraria (Eukaryotes > Plants > Red algae > Bangiophyceae)
Derived from the reference map by orthology, which does not show that the pathway is active here.
Class: Metabolism > Biosynthesis of other secondary metabolites

[Reactions]
* 1-Methylxanthine => 1-Methyluric acid. 1-Methylxanthine + H2O + Oxygen <=> 1-Methyluric acid + Hydrogen peroxide (R07942, EC 1.17.3.2). Catalysed by xanthine dehydrogenase/oxidase: Gasu_62880.
* 1,3,7-Trimethyluric acid => 3,6,8-Trimethylallantoin. 1,3,7-Trimethyluric acid + Oxygen + 2 H2O <=> 3,6,8-Trimethylallantoin + CO2 + Hydrogen peroxide (R07981, EC 1.7.3.3). Catalysed by urate oxidase: Gasu_65630.
* 1,7-Dimethylxanthine => 1,7-Dimethyluric acid. 1,7-Dimethylxanthine + Oxygen + H2O <=> 1,7-Dimethyluric acid + Hydrogen peroxide (R07977, EC 1.17.3.2). Catalysed by xanthine dehydrogenase/oxidase: Gasu_62880.
* Theobromine => 3,7-Dimethyluric acid. Theobromine + H2O + Oxygen <=> 3,7-Dimethyluric acid + Hydrogen peroxide (R07978, EC 1.17.3.2). Catalysed by xanthine dehydrogenase/oxidase: Gasu_62880.
* 7-Methylxanthine => 7-Methyluric acid. 7-Methylxanthine + Oxygen + H2O <=> 7-Methyluric acid + Hydrogen peroxide (R07979, EC 1.17.3.2). Catalysed by xanthine dehydrogenase/oxidase: Gasu_62880.

[Compounds on the reference map, across all species]
Glyoxylate; Xanthine; Xanthosine; Theophylline; Theobromine; Caffeine; 1,7-Dimethylxanthine; 7-Methylxanthosine; 7-Methylxanthine; 7-Methyluric acid; 1,7-Dimethyluric acid; 3-Methylxanthine; 1-Methylxanthine; 1-Methyluric acid; 3,7-Dimethyluric acid; 1,3,7-Trimethyluric acid; 3,6,8-Trimethylallantoin; N-Methylurea; N,N'-Dimethylurea; 5-Acetylamino-6-formylamino-3-methyluracil; 5-Acetylamino-6-amino-3-methyluracil; 1,3,7-Trimethyl-5-hydroxyisourate

[Related pathways]
* Purine metabolism; Glyoxylate and dicarboxylate metabolism
